One subsystem of 1891097.9 (emmamglass/ProbioticsAndWomensHealth), a genome-scale metabolic model of Macrococcoides goetzii: 5 reactions and 10 genes.
The model file names no subsystems; reactions are grouped by the subsystem or pathway that their identifiers have in BiGG, VMH, KEGG or MetaCyc, so a group may be only a fragment of its pathway.
The model names genes by KEGG entries, such as macr:BHM04_05575. These are probably homologs, not this organism's own genes.

- Carbamate + ATP <-> ADP + Carbamoylphosphate in the cytosol. ATP:carbamate phosphotransferase (EC 2.7.2.2), encoded by haxi:HAALTHF_04080n or macr:BHM04_05575 or macr:BHM04_05580.
- Ethylnitronate + O2 + H+ + FMNH2 <-> H2O + FMN + Acetaldehyde + Nitrite in the cytosol. ethylnitronate:oxygen 2-oxidoreductase (nitrite-forming) (EC 1.13.12.16), encoded by macr:BHM04_08630.
- Nitrite + 3 NADH + 4 H+ -> NH4OH + H2O + 3 NAD in the cytosol. ammonium-hydroxide:NADP+ oxidoreductase (EC 1.7.1.4), encoded by tma:TM0754 or mcak:MCCS_17500 or macr:BHM04_02170 or psyt:DSAG12_01131.
- 2 H2O + NH3 + 6 Oxidizedferredoxin <-> 7 H+ + Nitrite + 6 Reducedferredoxin in the cytosol. Ammonia:ferredoxin oxidoreductase (EC 1.7.7.1), no gene assigned.
- N2 + 8 Reducedferredoxin + 16 H2O + 16 ATP <-> 8 Oxidizedferredoxin + H2 + 16 ADP + 16 Phosphate + 2 NH3 + 6 H+ in the cytosol. reduced ferredoxin:dinitrogen oxidoreductase (ATP-hydrolysing) (EC 1.18.6.1), encoded by psa:PST_1326 or metf:CFE53_03355.

Genes: tma:TM0754, mcak:MCCS_17500, macr:BHM04_02170, psyt:DSAG12_01131, psa:PST_1326, metf:CFE53_03355, haxi:HAALTHF_04080n, macr:BHM04_05575, macr:BHM04_05580, macr:BHM04_08630

Subsystem: Nitrogen metabolism